L-homocysteine biosynthesis in Acinetobacter halotolerans

Class: Amino-acid biosynthesis. Proteins placed by automatic annotation (unreviewed entries).

Sub-pathway: L-homocysteine from S-adenosyl-L-homocysteine
Step 1 of 1: adenosylhomocysteinase (EC 3.13.2.1). Genes: ahcY (EXE30_10660, A0A4Q6XH17)
  S-adenosyl-L-homocysteine + H2O = L-homocysteine + adenosine [RHEA:21708]
